One subsystem of Lelliottia_amnigena_S18_bc18__testmultiplegenomes_RAST_fbamodel_SEED_model (TheMEMOLab/SalmonMicrobialGenomeAtlas_SMGA), a genome-scale metabolic model of Lelliottia amnigena: 75 reactions and 51 genes.
The model file names no subsystems; reactions are grouped by the subsystem or pathway that their identifiers have in BiGG, VMH, KEGG or MetaCyc, so a group may be only a fragment of its pathway.

reaction | equation | compartment | EC | gene rule | PMID
ATP:CMP phosphotransferase | ATP + CMP + H+ <=> ADP + CDP | cytosol_0 | 2.7.4.14, 2.7.4.25 | Lelliottia_amnigena_S18_bc18__testmultiplegenomes.RAST.CDS.4412 | -
CDP phosphohydrolase | H2O + CDP => Phosphate + CMP + 2 H+ | cytosol_0 | 3.6.1.5, 3.6.1.6 | Lelliottia_amnigena_S18_bc18__testmultiplegenomes.RAST.CDS.2991 | -
2'-Deoxycytidine diphosphate:oxidized-thioredoxin 2'-oxidoreductase | CDP + trdrd => H2O + dCDP + trdox | cytosol_0 | 1.17.4.1 | ((Lelliottia_amnigena_S18_bc18__testmultiplegenomes.RAST.CDS.1688 or Lelliottia_amnigena_S18_bc18__testmultiplegenomes.RAST.CDS.1687) and Lelliottia_amnigena_S18_bc18__testmultiplegenomes.RAST.CDS.1689 and Lelliottia_amnigena_S18_bc18__testmultiplegenomes.RAST.CDS.1686) or (Lelliottia_amnigena_S18_bc18__testmultiplegenomes.RAST.CDS.1233 or Lelliottia_amnigena_S18_bc18__testmultiplegenomes.RAST.CDS.1234) or Lelliottia_amnigena_S18_bc18__testmultiplegenomes.RAST.CDS.1232 | -
ATP dCDP phosphotransferase | ATP + dCDP <=> ADP + dCTP | cytosol_0 | 2.7.4.6 | Lelliottia_amnigena_S18_bc18__testmultiplegenomes.RAST.CDS.1458 | -
dCTP:cytidine 5'-phosphotransferase | dCTP + Cytidine <=> CMP + H+ + dCDP | cytosol_0 | 2.7.1.48 | Lelliottia_amnigena_S18_bc18__testmultiplegenomes.RAST.CDS.1054 | -
ATP dCMP phosphotransferase | ATP + H+ + dCMP <=> ADP + dCDP | cytosol_0 | 2.7.4.14, 2.7.4.25 | Lelliottia_amnigena_S18_bc18__testmultiplegenomes.RAST.CDS.4412 | -
dCTP:uridine 5'-phosphotransferase | Uridine + dCTP <=> H+ + UMP + dCDP | cytosol_0 | 2.7.1.48 | Lelliottia_amnigena_S18_bc18__testmultiplegenomes.RAST.CDS.1054 | -
dATP:uridine 5'-phosphotransferase | dATP + Uridine <=> H+ + UMP + dADP | cytosol_0 | 2.7.1.48 | Lelliottia_amnigena_S18_bc18__testmultiplegenomes.RAST.CDS.1054 | -
Uridine 5'-monophosphate phosphohydrolase | H2O + UMP => Phosphate + Uridine | cytosol_0 | 3.1.3.5 | (Lelliottia_amnigena_S18_bc18__testmultiplegenomes.RAST.CDS.1437 or Lelliottia_amnigena_S18_bc18__testmultiplegenomes.RAST.CDS.2664 or Lelliottia_amnigena_S18_bc18__testmultiplegenomes.RAST.CDS.1758) or (Lelliottia_amnigena_S18_bc18__testmultiplegenomes.RAST.CDS.3923 or Lelliottia_amnigena_S18_bc18__testmultiplegenomes.RAST.CDS.4380) or Lelliottia_amnigena_S18_bc18__testmultiplegenomes.RAST.CDS.1758 | -
dTTP:uridine 5'-phosphotransferase | Uridine + TTP => H+ + UMP + dTDP | cytosol_0 | 2.7.1.48 | Lelliottia_amnigena_S18_bc18__testmultiplegenomes.RAST.CDS.1054 | -
dGTP:uridine 5'-phosphotransferase | dGTP + Uridine <=> H+ + UMP + dGDP | cytosol_0 | 2.7.1.48 | Lelliottia_amnigena_S18_bc18__testmultiplegenomes.RAST.CDS.1054 | -
ATP UMP phosphotransferase | ATP + H+ + UMP <=> ADP + UDP | cytosol_0 | 2.7.4.14, 2.7.4.22, 2.7.4.4 | Lelliottia_amnigena_S18_bc18__testmultiplegenomes.RAST.CDS.3693 | -
dUTP:uridine 5'-phosphotransferase | Uridine + dUTP <=> H+ + UMP + dUDP | cytosol_0 | 2.7.1.48 | Lelliottia_amnigena_S18_bc18__testmultiplegenomes.RAST.CDS.1054 | -
ITP:uridine 5'-phosphotransferase | ITP + Uridine <=> H+ + IDP + UMP | cytosol_0 | 2.7.1.48 | Lelliottia_amnigena_S18_bc18__testmultiplegenomes.RAST.CDS.1054 | -
ITP:cytidine 5'-phosphotransferase | ITP + Cytidine <=> CMP + H+ + IDP | cytosol_0 | 2.7.1.48 | Lelliottia_amnigena_S18_bc18__testmultiplegenomes.RAST.CDS.1054 | -
dUTP:cytidine 5'-phosphotransferase | dUTP + Cytidine <=> CMP + H+ + dUDP | cytosol_0 | 2.7.1.48 | Lelliottia_amnigena_S18_bc18__testmultiplegenomes.RAST.CDS.1054 | -
ATP dUDP phosphotransferase | ATP + dUDP <=> ADP + dUTP | cytosol_0 | 2.7.4.6 | Lelliottia_amnigena_S18_bc18__testmultiplegenomes.RAST.CDS.1458 | -
dUTP nucleotidohydrolase | H2O + dUTP => PPi + 2 H+ + dUMP | cytosol_0 | 3.6.1.19, 3.6.1.23 | Lelliottia_amnigena_S18_bc18__testmultiplegenomes.RAST.CDS.2966 | -
ATP dUMP phosphotransferase | ATP + H+ + dUMP <=> ADP + dUDP | cytosol_0 | 2.7.4.4, 2.7.4.9 | Lelliottia_amnigena_S18_bc18__testmultiplegenomes.RAST.CDS.4629 | -
2 Deoxyuridine 5 monophosphate phosphohydrolase | H2O + dUMP => Phosphate + Deoxyuridine | cytosol_0 | 3.1.3.5 | Lelliottia_amnigena_S18_bc18__testmultiplegenomes.RAST.CDS.1758 or Lelliottia_amnigena_S18_bc18__testmultiplegenomes.RAST.CDS.1758 or (Lelliottia_amnigena_S18_bc18__testmultiplegenomes.RAST.CDS.3923 or Lelliottia_amnigena_S18_bc18__testmultiplegenomes.RAST.CDS.4380) or (Lelliottia_amnigena_S18_bc18__testmultiplegenomes.RAST.CDS.2664 or Lelliottia_amnigena_S18_bc18__testmultiplegenomes.RAST.CDS.1437 or Lelliottia_amnigena_S18_bc18__testmultiplegenomes.RAST.CDS.1758) | -
ATP:deoxyuridine 5'-phosphotransferase | ATP + Deoxyuridine => ADP + H+ + dUMP | cytosol_0 | 2.7.1.21 | Lelliottia_amnigena_S18_bc18__testmultiplegenomes.RAST.CDS.478 or Lelliottia_amnigena_S18_bc18__testmultiplegenomes.RAST.CDS.479 | -
5,10-Methylenetetrahydrofolate:dUMP C-methyltransferase | 5-10-Methylenetetrahydrofolate + dUMP => dTMP + Dihydrofolate | cytosol_0 | 2.1.1.45 | Lelliottia_amnigena_S18_bc18__testmultiplegenomes.RAST.CDS.1822 | -
Thymidylate 5'-phosphohydrolase | H2O + dTMP => Phosphate + Thymidine | cytosol_0 | 3.1.3.35, 3.1.3.5 | (Lelliottia_amnigena_S18_bc18__testmultiplegenomes.RAST.CDS.1437 or Lelliottia_amnigena_S18_bc18__testmultiplegenomes.RAST.CDS.2664 or Lelliottia_amnigena_S18_bc18__testmultiplegenomes.RAST.CDS.1758) or (Lelliottia_amnigena_S18_bc18__testmultiplegenomes.RAST.CDS.4380 or Lelliottia_amnigena_S18_bc18__testmultiplegenomes.RAST.CDS.3923) or Lelliottia_amnigena_S18_bc18__testmultiplegenomes.RAST.CDS.1758 | -
thymidine phosphate deoxy alpha D ribosyltransferase | Phosphate + Thymidine <=> Thymine + deoxyribose-1-phosphate | cytosol_0 | 2.4.2.2, 2.4.2.4 | Lelliottia_amnigena_S18_bc18__testmultiplegenomes.RAST.CDS.3497 | -
deoxyuridine:orthophosphate 2-deoxy-D-ribosyltransferase | Phosphate + Deoxyuridine <=> Uracil + deoxyribose-1-phosphate | cytosol_0 | 2.4.2.1, 2.4.2.23, 2.4.2.3 | Lelliottia_amnigena_S18_bc18__testmultiplegenomes.RAST.CDS.3499 | -
UMP diphosphate phospho alpha D ribosyltransferase | Uracil + PRPP => PPi + H+ + UMP | cytosol_0 | 2.4.2.9 | Lelliottia_amnigena_S18_bc18__testmultiplegenomes.RAST.CDS.1431 | -
Uridine ribohydrolase | H2O + Uridine <=> Uracil + D-Ribose | cytosol_0 | 3.2.2.3, 3.2.2.8 | Lelliottia_amnigena_S18_bc18__testmultiplegenomes.RAST.CDS.4138 | -
Uridine phosphate alpha D ribosyltransferase | Phosphate + Uridine <=> Uracil + Ribose 1-phosphate | cytosol_0 | 2.4.2.2, 2.4.2.3 | Lelliottia_amnigena_S18_bc18__testmultiplegenomes.RAST.CDS.2617 | -
uracil FMNH2 oxygen oxidoreductase uracil hydroxylating ring opening | O2 + Uracil + FMNH2 => FMN + (2Z)-3-(carbamoylamino)prop-2-eneperoxoic acid | cytosol_0 | 1.14.99.46 | Lelliottia_amnigena_S18_bc18__testmultiplegenomes.RAST.CDS.4540 | -
(Z)-3-ureidoacrylate-peracid amidohydrolase | H2O + (2Z)-3-(carbamoylamino)prop-2-eneperoxoic acid <=> H+ + Carbamate + (2Z)-3-aminoprop-2-eneperoxoic acid | cytosol_0 | 3.5.1.-, 3.5.1.110 | Lelliottia_amnigena_S18_bc18__testmultiplegenomes.RAST.CDS.4538 or Lelliottia_amnigena_S18_bc18__testmultiplegenomes.RAST.CDS.4539 | -
Ureidoacrylate amidohydrolase | H2O + (2Z)-3-(carbamoylamino)prop-2-enoate <=> H+ + Carbamate + (2Z)-3-aminoprop-2-enoate | cytosol_0 | 3.5.1.110 | Lelliottia_amnigena_S18_bc18__testmultiplegenomes.RAST.CDS.4539 or Lelliottia_amnigena_S18_bc18__testmultiplegenomes.RAST.CDS.4538 | -
R09983 | H2O + H+ + (2Z)-3-aminoprop-2-enoate => NH3 + 3-Oxopropanoate | cytosol_0 | 3.5.1.- | Lelliottia_amnigena_S18_bc18__testmultiplegenomes.RAST.CDS.4536 | -
3 hydroxypropionate NADP plus oxidoreductase | NADP + Hydracrylic acid <=> NADPH + H+ + 3-Oxopropanoate | cytosol_0 | 1.1.1.-, 1.1.1.298 | Lelliottia_amnigena_S18_bc18__testmultiplegenomes.RAST.CDS.4535 or Lelliottia_amnigena_S18_bc18__testmultiplegenomes.RAST.CDS.5194 | -
Cytidine ribohydrolase | H2O + Cytidine <=> D-Ribose + Cytosine | cytosol_0 | 3.2.2.3, 3.2.2.8 | Lelliottia_amnigena_S18_bc18__testmultiplegenomes.RAST.CDS.4138 | -
Cytosine aminohydrolase | H2O + H+ + Cytosine => NH3 + Uracil | cytosol_0 | 3.5.4.1 | Lelliottia_amnigena_S18_bc18__testmultiplegenomes.RAST.CDS.2401 | -
Cytidine 5 monophosphate phosphoribohydrolase | H2O + CMP <=> ribose-5-phosphate + Cytosine | cytosol_0 | 3.2.2.10 | Lelliottia_amnigena_S18_bc18__testmultiplegenomes.RAST.CDS.1796 | -
ATP:thymidine 5'-phosphotransferase | ATP + Thymidine => ADP + H+ + dTMP | cytosol_0 | 2.7.1.21 | Lelliottia_amnigena_S18_bc18__testmultiplegenomes.RAST.CDS.479 or Lelliottia_amnigena_S18_bc18__testmultiplegenomes.RAST.CDS.478 | -
ATP:dTMP phosphotransferase | ATP + H+ + dTMP <=> ADP + dTDP | cytosol_0 | 2.7.4.12, 2.7.4.13, 2.7.4.9 | Lelliottia_amnigena_S18_bc18__testmultiplegenomes.RAST.CDS.4629 | -
ATP dTDP phosphotransferase | ATP + dTDP <=> ADP + TTP | cytosol_0 | 2.7.4.6 | Lelliottia_amnigena_S18_bc18__testmultiplegenomes.RAST.CDS.1458 | -
dTTP:cytidine 5'-phosphotransferase | TTP + Cytidine => CMP + H+ + dTDP | cytosol_0 | 2.7.1.48 | Lelliottia_amnigena_S18_bc18__testmultiplegenomes.RAST.CDS.1054 | -
dGTP:cytidine 5'-phosphotransferase | dGTP + Cytidine <=> CMP + H+ + dGDP | cytosol_0 | 2.7.1.48 | Lelliottia_amnigena_S18_bc18__testmultiplegenomes.RAST.CDS.1054 | -
UTP:uridine 5'-phosphotransferase | UTP + Uridine => UDP + H+ + UMP | cytosol_0 | 2.7.1.48 | Lelliottia_amnigena_S18_bc18__testmultiplegenomes.RAST.CDS.1054 | -
GTP:uridine 5'-phosphotransferase | GTP + Uridine => GDP + H+ + UMP | cytosol_0 | 2.7.1.48 | Lelliottia_amnigena_S18_bc18__testmultiplegenomes.RAST.CDS.1054 | -
ATP:uridine 5'-phosphotransferase | ATP + Uridine => ADP + H+ + UMP | cytosol_0 | 2.7.1.48 | Lelliottia_amnigena_S18_bc18__testmultiplegenomes.RAST.CDS.1054 | -
dATP:cytidine 5'-phosphotransferase | dATP + Cytidine <=> CMP + H+ + dADP | cytosol_0 | 2.7.1.48 | Lelliottia_amnigena_S18_bc18__testmultiplegenomes.RAST.CDS.1054 | -
dCTP aminohydrolase | H2O + H+ + dCTP => NH3 + dUTP | cytosol_0 | 3.5.4.13 | Lelliottia_amnigena_S18_bc18__testmultiplegenomes.RAST.CDS.1053 or Lelliottia_amnigena_S18_bc18__testmultiplegenomes.RAST.CDS.1052 | -
NADPH oxidized thioredoxin oxidoreductase | NADPH + H+ + trdox <=> NADP + trdrd | cytosol_0 | 1.6.4.5, 1.8.1.9 | Lelliottia_amnigena_S18_bc18__testmultiplegenomes.RAST.CDS.4389 | -
2 Deoxyuridine 5 triphosphate oxydized thioredoxin 2 oxidoreductase | CTP + trdrd => H2O + dCTP + trdox | cytosol_0 | 1.17.4.2 | Lelliottia_amnigena_S18_bc18__testmultiplegenomes.RAST.CDS.3364 | -
2 Deoxyuridine 5 triphosphate oxydized thioredoxin 2 oxidoreductase | UTP + trdrd => H2O + dUTP + trdox | cytosol_0 | 1.17.4.2 | Lelliottia_amnigena_S18_bc18__testmultiplegenomes.RAST.CDS.3364 | -
2 Deoxyuridine 5 diphosphate oxidized thioredoxin 2 oxidoreductase | UDP + trdrd => H2O + dUDP + trdox | cytosol_0 | 1.17.4.1 | (Lelliottia_amnigena_S18_bc18__testmultiplegenomes.RAST.CDS.1686 and Lelliottia_amnigena_S18_bc18__testmultiplegenomes.RAST.CDS.1689 and (Lelliottia_amnigena_S18_bc18__testmultiplegenomes.RAST.CDS.1687 or Lelliottia_amnigena_S18_bc18__testmultiplegenomes.RAST.CDS.1688)) or (Lelliottia_amnigena_S18_bc18__testmultiplegenomes.RAST.CDS.1234 or Lelliottia_amnigena_S18_bc18__testmultiplegenomes.RAST.CDS.1233) or Lelliottia_amnigena_S18_bc18__testmultiplegenomes.RAST.CDS.1232 | -
ATP CDP phosphotransferase | ATP + CDP <=> ADP + CTP | cytosol_0 | 2.7.4.6 | Lelliottia_amnigena_S18_bc18__testmultiplegenomes.RAST.CDS.1458 | -
CTP aminohydrolase | H2O + CTP + H+ => NH3 + UTP | cytosol_0 | 3.5.4.13 | Lelliottia_amnigena_S18_bc18__testmultiplegenomes.RAST.CDS.1052 or Lelliottia_amnigena_S18_bc18__testmultiplegenomes.RAST.CDS.1053 | -
Uridine triphosphate pyrophosphohydrolase | H2O + UTP => PPi + 2 H+ + UMP | cytosol_0 | 3.6.1.19, 3.6.1.8 | Lelliottia_amnigena_S18_bc18__testmultiplegenomes.RAST.CDS.1782 | -
UTP L glutamine amido ligase ADP forming | H2O + ATP + L-Glutamine + UTP => ADP + Phosphate + L-Glutamate + CTP + 2 H+ | cytosol_0 | 6.3.4.2 | Lelliottia_amnigena_S18_bc18__testmultiplegenomes.RAST.CDS.1780 or Lelliottia_amnigena_S18_bc18__testmultiplegenomes.RAST.CDS.1781 | -
CTP diphosphohydrolase diphosphate forming | H2O + CTP => PPi + CMP + 2 H+ | cytosol_0 | 3.6.1.-, 3.6.1.65, 3.6.1.8 | Lelliottia_amnigena_S18_bc18__testmultiplegenomes.RAST.CDS.1782 | -
UTP:ammonia ligase(ADP-forming) | ATP + NH3 + UTP => ADP + Phosphate + CTP + 2 H+ | cytosol_0 | 6.3.4.2 | Lelliottia_amnigena_S18_bc18__testmultiplegenomes.RAST.CDS.1781 or Lelliottia_amnigena_S18_bc18__testmultiplegenomes.RAST.CDS.1780 | -
UTP:cytidine 5'-phosphotransferase | UTP + Cytidine => UDP + CMP + H+ | cytosol_0 | 2.7.1.48 | Lelliottia_amnigena_S18_bc18__testmultiplegenomes.RAST.CDS.1054 | -
ATP UDP phosphotransferase | ATP + UDP <=> ADP + UTP | cytosol_0 | 2.7.4.6 | Lelliottia_amnigena_S18_bc18__testmultiplegenomes.RAST.CDS.1458 | -
ATP 2 deoxy 5 hydroxymethylcytidine 5 diphosphate phosphotransferase | ATP + 2'-Deoxy-5-hydroxymethylcytidine-5'-diphosphate => ADP + 2'-Deoxy-5-hydroxymethylcytidine-5'-triphosphate | cytosol_0 | 2.7.4.6 | Lelliottia_amnigena_S18_bc18__testmultiplegenomes.RAST.CDS.1458 | -
2'-Deoxycytidine 5'-monophosphate phosphohydrolase | H2O + dCMP => Phosphate + Deoxycytidine | cytosol_0 | 3.1.3.-, 3.1.3.5 | Lelliottia_amnigena_S18_bc18__testmultiplegenomes.RAST.CDS.1758 or (Lelliottia_amnigena_S18_bc18__testmultiplegenomes.RAST.CDS.3923 or Lelliottia_amnigena_S18_bc18__testmultiplegenomes.RAST.CDS.4380) or (Lelliottia_amnigena_S18_bc18__testmultiplegenomes.RAST.CDS.1758 or Lelliottia_amnigena_S18_bc18__testmultiplegenomes.RAST.CDS.2664 or Lelliottia_amnigena_S18_bc18__testmultiplegenomes.RAST.CDS.1437) | -
Deoxycytidine aminohydrolase | H2O + H+ + Deoxycytidine => NH3 + Deoxyuridine | cytosol_0 | 3.5.4.14, 3.5.4.5 | Lelliottia_amnigena_S18_bc18__testmultiplegenomes.RAST.CDS.1161 | -
UDP glucose glucophosphohydrolase | H2O + UDP-glucose => 2 H+ + Glucose-1-phosphate + UMP | cytosol_0 | 3.6.1.45, 3.6.1.8, 3.6.1.9 | Lelliottia_amnigena_S18_bc18__testmultiplegenomes.RAST.CDS.3923 | -
Orotidine 5 phosphate diphosphate phospho alpha D ribosyl transferase | PRPP + Orotate => PPi + H+ + Orotidylic acid | cytosol_0 | 2.4.2.10 | Lelliottia_amnigena_S18_bc18__testmultiplegenomes.RAST.CDS.2964 | -
orotidine 5 phosphate carboxy lyase UMP forming | H+ + Orotidylic acid => CO2 + UMP | cytosol_0 | 4.1.1.23 | Lelliottia_amnigena_S18_bc18__testmultiplegenomes.RAST.CDS.329 | -
(S)-Dihydroorotate amidohydrolase | H2O + S-Dihydroorotate <=> H+ + N-Carbamoyl-L-aspartate | cytosol_0 | 3.5.2.3 | Lelliottia_amnigena_S18_bc18__testmultiplegenomes.RAST.CDS.4584 | -
2',3'-Cyclic CMP 3'-nucleotidohydrolase | H2O + 2',3'-Cyclic CMP => H+ + 3'-CMP | cytosol_0 | 3.1.4.16 | Lelliottia_amnigena_S18_bc18__testmultiplegenomes.RAST.CDS.3314 | -
Cytidine-5'-monophosphate phosphohydrolase | H2O + CMP => Phosphate + Cytidine | cytosol_0 | 3.1.3.5, 3.1.3.91 | (Lelliottia_amnigena_S18_bc18__testmultiplegenomes.RAST.CDS.1758 or Lelliottia_amnigena_S18_bc18__testmultiplegenomes.RAST.CDS.2664 or Lelliottia_amnigena_S18_bc18__testmultiplegenomes.RAST.CDS.1437) or (Lelliottia_amnigena_S18_bc18__testmultiplegenomes.RAST.CDS.4380 or Lelliottia_amnigena_S18_bc18__testmultiplegenomes.RAST.CDS.3923) or Lelliottia_amnigena_S18_bc18__testmultiplegenomes.RAST.CDS.1758 | -
GTP:cytidine 5'-phosphotransferase | GTP + Cytidine => GDP + CMP + H+ | cytosol_0 | 2.7.1.-, 2.7.1.48 | Lelliottia_amnigena_S18_bc18__testmultiplegenomes.RAST.CDS.1054 | -
ATP:cytidine 5'-phosphotransferase | ATP + Cytidine => ADP + CMP + H+ | cytosol_0 | 2.7.1.-, 2.7.1.213, 2.7.1.48 | Lelliottia_amnigena_S18_bc18__testmultiplegenomes.RAST.CDS.1054 | -
Cytidine aminohydrolase | H2O + H+ + Cytidine => NH3 + Uridine | cytosol_0 | 3.5.4.5 | Lelliottia_amnigena_S18_bc18__testmultiplegenomes.RAST.CDS.1161 | -
2',3'-Cyclic UMP 3'-nucleotidohydrolase | H2O + 2',3'-Cyclic UMP => H+ + 3'-UMP | cytosol_0 | 3.1.4.16 | Lelliottia_amnigena_S18_bc18__testmultiplegenomes.RAST.CDS.3314 | -
5-Methylcytosine aminohydrolase | H2O + H+ + 5-Methylcytosine => NH3 + Thymine | cytosol_0 | 3.5.4.1 | Lelliottia_amnigena_S18_bc18__testmultiplegenomes.RAST.CDS.2401 | -
UDP phosphohydrolase | H2O + UDP => Phosphate + 2 H+ + UMP | cytosol_0 | 3.6.1.5, 3.6.1.6 | Lelliottia_amnigena_S18_bc18__testmultiplegenomes.RAST.CDS.2991 | -
hydrogen carbonate L glutamine amido ligase ADP forming carbamate phosphorylating | H2O + 2 ATP + L-Glutamine + H2CO3 => 2 ADP + Phosphate + L-Glutamate + 2 H+ + Carbamoylphosphate | cytosol_0 | 6.3.5.5 | Lelliottia_amnigena_S18_bc18__testmultiplegenomes.RAST.CDS.3555 and Lelliottia_amnigena_S18_bc18__testmultiplegenomes.RAST.CDS.3556 | -
Carbamoyl-phosphate:L-aspartate carbamoyltransferase | L-Aspartate + Carbamoylphosphate => Phosphate + H+ + N-Carbamoyl-L-aspartate | cytosol_0 | 2.1.3.2 | Lelliottia_amnigena_S18_bc18__testmultiplegenomes.RAST.CDS.3377 or Lelliottia_amnigena_S18_bc18__testmultiplegenomes.RAST.CDS.3376 | -

Subsystem: Pyrimidine metabolism